Clusters of the STRING functional association network
Organism: Cricetulus griseus

Mixed, incl. The ELM2 (Egl-27 and MTA1 homology 2) domain is a small domain of unknown function. It is found in the MTA1 protein that is part of the NuRD complex PUBMED:10226007. The domain is usually found to the N terminus of a myb-like DNA binding domain SANT ..., and SMCs flexible hinge: I79_008155, Mier3, I79_011485, Dnttip1, Mideas, Bahd1, Emilin2
Mixed, incl. Protein Pecanex, and Protein-L-isoaspartate(D-aspartate) O-methyltransferase: Mtfr2, I79_002282, Ccdc57, I79_004428, I79_004664, I79_012616, Fastkd3, I79_013454, Pcnx1, Vwc2l, Pcmtd1, Scaf11, I79_020672, Pcmtd2, I79_022801, I79_022803, Znf251
Mixed, incl. Protein Pecanex, and Protein-L-isoaspartate(D-aspartate) O-methyltransferase: I79_002282, I79_004428, I79_004664, I79_012616, Pcnx1, Vwc2l, Pcmtd1, Scaf11, I79_020672, Pcmtd2
Protein Pecanex, and Protein kinase domain: I79_002282, I79_004428, I79_004664, Pcnx1, I79_020672
Mixed, incl. Mitochondrial fission regulator, and RAP domain: Mtfr2, Ccdc57, Fastkd3, I79_013454, I79_022801, Znf251
Mixed, incl. TAF15/EWS/TLS family, and HEAT-like repeat: I79_010569, Ewsr1, I79_013592, I79_018871, I79_019376, Fus
Mostly uncharacterized, incl. Protein C-linked glycosylation, and Domain of unknown function DUF4200: I79_000307, I79_000647, Spaca1, Dcaf17, Acrbp, I79_001880, Capn9, I79_002698, Ssmem1, I79_003397, Tspan17, I79_004077, Lrrcc1, I79_004746, I79_004964, Ushbp1, Zbtb25, I79_005618, I79_006341, Tsr2, Iqcf1, Rtf2, Tsr3, Tcte1, Arl4a, I79_009112, Dpy19l3, I79_009176, I79_009665, Tanc2, Dpy19l1, I79_010241, CUNH9orf43, Smim8, CUNH6orf163, I79_010674, Tmem89, Adamtsl1, I79_012522, I79_012526, CUNH14orf93, Spata6l, Ccdc39, Anxa4, I79_015829, Rnf141, Fbxo8, I79_016640, I79_017635, I79_019218, I79_019222, I79_019651, H671_2g7073, I79_020382, Pkdrej, CUNH12orf40, I79_022988, I79_024200, I79_024467
Mostly uncharacterized, incl. Protein C-linked glycosylation, and Domain of unknown function DUF4200: I79_000307, Spaca1, Dcaf17, Acrbp, Capn9, I79_002698, Ssmem1, I79_003397, I79_004077, I79_004746, I79_004964, I79_006341, Tsr2, Rtf2, Tsr3, Tcte1, Arl4a, Dpy19l3, I79_009176, I79_009665, Tanc2, Dpy19l1, I79_010241, CUNH9orf43, Adamtsl1, Ccdc39, Rnf141, Fbxo8, I79_016640, I79_017635, I79_019218, I79_019222, H671_2g7073, I79_020382, Pkdrej, CUNH12orf40, I79_022988
Mostly uncharacterized, incl. Protein C-linked glycosylation, and DNA replication termination: Spaca1, Dcaf17, Acrbp, Capn9, Ssmem1, I79_003397, I79_004077, I79_004746, I79_006341, Tsr2, Rtf2, Tsr3, Arl4a, Dpy19l3, I79_009176, Tanc2, Dpy19l1, I79_010241, CUNH9orf43, Adamtsl1, Ccdc39, Fbxo8, I79_016640, I79_017635, H671_2g7073, I79_020382, Pkdrej, CUNH12orf40, I79_022988
Mostly uncharacterized, incl. DNA replication termination, and REJ domain: Dcaf17, Acrbp, Capn9, I79_004077, I79_006341, Rtf2, Arl4a, Tanc2, CUNH9orf43, Ccdc39, I79_016640, I79_017635, H671_2g7073, I79_020382, Pkdrej, CUNH12orf40, I79_022988
Mixed, incl. DNA replication termination, and Tubby N-terminal: CUNH9orf43, I79_016640, H671_2g7073, I79_020382, CUNH12orf40
Mixed, incl. REJ domain, and Determination of pancreatic left/right asymmetry: Dcaf17, Acrbp, Capn9, Arl4a, Tanc2, Ccdc39, I79_017635, Pkdrej
Mixed, incl. Protein C-linked glycosylation, and Pre-rRNA-processing protein TSR2: Spaca1, Ssmem1, I79_003397, I79_004746, Tsr2, Tsr3, Dpy19l3, I79_009176, Dpy19l1, I79_010241, Adamtsl1, Fbxo8
Protein C-linked glycosylation, and Pre-rRNA-processing protein TSR2: Tsr2, Tsr3, Dpy19l3, Dpy19l1, Adamtsl1
Mixed, incl. Spermatogenesis-associated protein 46-like, and Nonaspanin (TM9SF): Spaca1, Ssmem1, I79_003397, I79_010241, Fbxo8
Domain of unknown function DUF4200, and The RING-variant domain is a C4HC3 zinc-finger like motif found in a number of cellular and viral proteins. Some of these proteins have been shown both in vivo and in vitro to have ubiquitin E3 ligase activity.: I79_000307, I79_002698, Tcte1, I79_009665, I79_019218, I79_019222
Mostly uncharacterized, incl. SPATA6 family, and Germ cell-less protein-like: I79_000647, I79_001880, Tspan17, Lrrcc1, Ushbp1, Zbtb25, I79_005618, Iqcf1, I79_009112, Smim8, CUNH6orf163, I79_010674, Tmem89, I79_012522, I79_012526, CUNH14orf93, Spata6l, Anxa4, I79_015829, I79_019651, I79_024200, I79_024467
Mixed, incl. SPATA6 family, and Germ cell-less protein-like: I79_001880, Tspan17, Ushbp1, Zbtb25, I79_005618, I79_009112, Smim8, CUNH6orf163, I79_010674, CUNH14orf93, Spata6l, Anxa4, I79_024200, I79_024467
Mixed, incl. SPATA6 family, and Germ cell-less protein-like: I79_001880, Ushbp1, Zbtb25, I79_009112, CUNH14orf93, Spata6l, Anxa4, I79_024467
Mixed, incl. Radial spoke, and Tetraspanin, conserved site: Tspan17, I79_005618, Smim8, CUNH6orf163, I79_010674, I79_024200
Mixed, incl. IQ domain-containing protein F, and Manchette: I79_000647, Lrrcc1, Iqcf1, Tmem89, I79_015829
Mixed, incl. CCDC92/74, N-terminal, and Negative regulation of T-helper 2 cell differentiation: I79_001770, CgPICR_004332, I79_006131, I79_007107, I79_010631, I79_010929, I79_014270, H671_7g18535, I79_015658, I79_020850
Mixed, incl. Negative regulation of T-helper 2 cell differentiation, and Cystatin-like domain: I79_001770, CgPICR_004332, I79_006131, I79_007107, I79_010929
Mixed, incl. Phox homology, and PC-Esterase: Fam43a, Ostn, I79_000897, Znf169, I79_001574, I79_001575, I79_001916, Snx29, I79_002150, Mdm1, CUNH1orf105, Cdkl3, I79_004409, Znf839, Snx11, I79_007098, Snx13, Hs1bp3, Thsd1, I79_010286, I79_010878, Snx21, I79_014289, I79_014537, I79_015136, Tspan31, Ankmy2, I79_015910, Ankrd10, Prr18, Hbp1, I79_021091, Znf711, Pced1b, I79_023389, Zer1, Snx25, Mlph, I79_025826
Mixed, incl. PXA domain, and PC-Esterase: I79_000897, Mdm1, CUNH1orf105, Cdkl3, I79_007098, Snx13, I79_014289, I79_014537, I79_015136, Tspan31, Ankmy2, Ankrd10, Hbp1, I79_021091, Znf711, Pced1b, Snx25
Mixed, incl. PXA domain, and eIF4-gamma/eIF5/eIF2-epsilon: I79_000897, Mdm1, Snx13, I79_014289, I79_014537, Ankmy2, Snx25
Mixed, incl. Domain in Ataxins and HMG containing proteins, and Diacylglycerol O-acyltransferase activity: CUNH1orf105, Cdkl3, I79_015136, Ankrd10, Hbp1, I79_021091
Mixed, incl. Sorting nexin-10/11, and Tubulin-glutamic acid ligase activity: Fam43a, Ostn, I79_001574, I79_001575, I79_001916, Snx29, I79_002150, I79_004409, Snx11, Hs1bp3, Thsd1, I79_010286, I79_010878, Snx21, Prr18, I79_023389, Zer1, I79_025826
Mixed, incl. MyTH4 domain, and Protein present in Fab1, YOTB, Vac1, and EEA1: Fam43a, I79_001574, I79_001575, I79_002150, I79_010286, Prr18
Sorting nexin-10/11, and Tubulin-glutamic acid ligase activity: Ostn, Snx11, I79_010878, I79_023389, Zer1
Mixed, incl. N-terminal protein amino acid acetylation, and Peptidyl-lysine N6-acetylation: Naa20, I79_003540, Hypk, Naa25, I79_007540, CgPICR_014721, I79_009828, I79_009829, I79_009830, Naa16, Rsbn1l, Fmr1nb, Bcl2l15, Rsbn1, Phtf1, Naa10, I79_014223, C8H2orf42, CgPICR_021297, I79_016046, H671_8g19538, CgPICR_021299, H671_7g18515, CgPICR_017539, Naa11, Naa30, I79_018268, I79_018271, I79_018272, Lrfn4, Naa40, Naa35, I79_021378, I79_022314, H671_1g2002
N-terminal protein acetyltransferase complex, and GNAT domain: Naa20, I79_003540, Hypk, Naa25, I79_007540, CgPICR_014721, I79_009828, I79_009829, I79_009830, Naa16, Naa10, I79_014223, CgPICR_021297, I79_016046, H671_8g19538, CgPICR_021299, H671_7g18515, CgPICR_017539, Naa11, Naa30, I79_018268, I79_018272, Naa40, Naa35, H671_1g2002
DZF domain, and Grb2-Sos complex: Ilf3, Khdrbs1, Ilf2, I79_008061, I79_008764
N-terminal protein acetyltransferase complex, and Acetyltransferase (GNAT) family: Naa20, I79_003540, Hypk, Naa25, I79_007540, CgPICR_014721, I79_009828, I79_009829, I79_009830, Naa16, Naa10, I79_014223, I79_016046, H671_7g18515, CgPICR_017539, Naa11, Naa30, Naa40, Naa35, H671_1g2002
NatA complex, and Nascent polypeptide-associated complex subunit alpha-like, UBA domain: I79_003540, Hypk, I79_007540, CgPICR_014721, I79_009828, I79_009829, I79_009830, Naa16, Naa10, I79_014223, H671_7g18515, CgPICR_017539, Naa11
Peptide alpha-N-acetyltransferase activity, and Nascent polypeptide-associated complex subunit alpha-like, UBA domain: I79_003540, Hypk, I79_007540, Naa10, H671_7g18515
NatA complex: I79_009828, I79_009829, Naa16, I79_014223, CgPICR_017539
NatB complex, and NatC complex: Naa20, Naa25, Naa30, Naa40, H671_1g2002
Mixed, incl. RSBN1/Dpy-21, and Homeodomain containing protein PHTF1/2: Rsbn1l, Bcl2l15, Rsbn1, Phtf1, C8H2orf42, Lrfn4
Mostly uncharacterized, incl. MASTL Facilitates Mitotic Progression, and Phase 1 - inactivation of fast Na+ channels: CgPICR_005189, Cdr2l, Adgrf3, Tp53i11, I79_002849, Znf18, CUNH17orf67, Ensa, Mast3, I79_005235, Mast4, I79_005287, I79_005288, Otos, I79_005444, I79_007397, I79_008340, C3H19orf53, Prdm15, Bnc2, Gltp, Ube3b, Nutm1, Capsl, Nhs, Rai2, Mastl, I79_014575, Rflna, Cmc2, Bnc1, I79_017795, I79_018547, C2H22orf23, I79_019131, I79_020375, I79_020998, I79_021409, I79_023977, Lmbrd2, Arpp19
